A KEGG organism pathway
Organism: Gemmatimonas phototrophica (Prokaryotes > Bacteria > Gemmatimonadota > Gemmatimonas)
Derived from the reference map by orthology, which does not show that the pathway is active here.
Only part of this genome's gene assignments is listed here.

## Reactions
- 5-Fluoromuconolactone => 2-Maleylacetate. 5-Fluoromuconolactone + H2O <=> 2-Maleylacetate + Hydrofluoric acid (R08120, EC 3.1.1.45). Catalysed by carboxymethylenebutenolidase: GEMMAAP_07070, GEMMAAP_16405, GEMMAAP_17610.
- 4-Fluoromuconolactone => 2-Maleylacetate. 4-Fluoromuconolactone + H2O <=> 2-Maleylacetate + Hydrofluoric acid (R08121, EC 3.1.1.45). Catalysed by carboxymethylenebutenolidase: GEMMAAP_07070, GEMMAAP_16405, GEMMAAP_17610.

This pathway is Fluorobenzoate degradation - Gemmatimonas phototrophica.
KEGG pathway gph00364
Class: Metabolism > Xenobiotics biodegradation and metabolism
